Pyrimidine biosynthesis in Indioceanicola profundi SCSIO 08040

Genome GCF_003568845.1 (Alphaproteobacteria); 10 of 10 orthologous groups present.

- PyrB, Asparta (COG0540; Hte carbamoyltransferase, catalytic subunit): DOL89_RS09910 (WP_119679003.1, 320 aa)
- PyrC, Dihydroorotase (COG0418; EC 3.5.2.3): DOL89_RS08330 (WP_119678723.1, 352 aa)
- AllB, Dihydroorotase (COG0044; EC 3.5.2.3): DOL89_RS09915 (WP_119679004.1, 432 aa)
- PyrD, Dihydroorotate dehydrogenase (COG0167; EC 1.3.5.2): DOL89_RS13795 (WP_119679668.1, 351 aa)
- PyrE, Orotate phosphoribosyltransferase (COG0461; EC 2.4.2.10): DOL89_RS08335 (WP_119678724.1, 227 aa), DOL89_RS13645 (WP_119679646.1, 227 aa)
- PyrF, Orotidine-5'-phosphate decarboxylase (COG0284; EC 4.1.1.23): DOL89_RS13000 (WP_119679540.1, 241 aa)
- Adk, Adenylate kinase (COG0563; EC 2.7.4.3): DOL89_RS01990 (WP_119677644.1, 215 aa)
- PyrH, Uridylate kinase (COG0528; EC 2.7.4.22): DOL89_RS06120 (WP_119678336.1, 239 aa)
- Ndk, Nucleoside diphosphate kinase (COG0105; EC 2.7.4.6): DOL89_RS05235 (WP_119678188.1, 140 aa)
- PyrG, CTP synthase (UTP-ammonia lyase) (COG0504; EC 6.3.4.2): DOL89_RS06490 (WP_119678401.1, 542 aa)
